Organism: Pseudoduganella lutea. Proteins placed by automatic annotation (unreviewed entries).

Sub-pathway: L-glutamate and succinate from L-arginine
Step 2 of 5: N-succinylarginine dihydrolase (EC 3.5.3.23). Genes: astB (EWM63_14905, A0A4P6KYT2)
  N(2)-succinyl-L-arginine + 2 H2O + 2 H(+) = N(2)-succinyl-L-ornithine + 2 NH4(+) + CO2 [RHEA:19533]
Step 4 of 5: succinylglutamate-semialdehyde dehydrogenase (EC 1.2.1.71). Genes: astD (EWM63_14900, A0A4P6KYE2)
  N-succinyl-L-glutamate 5-semialdehyde + NAD(+) + H2O = N-succinyl-L-glutamate + NADH + 2 H(+) [RHEA:10812]
Step 5 of 5: succinylglutamate desuccinylase (EC 3.5.1.96). Genes: astE (EWM63_14915, A0A4P6KY46)
  N-succinyl-L-glutamate + H2O = L-glutamate + succinate [RHEA:15169]

Pathway: L-arginine degradation via AST pathway (amino-acid degradation) in Pseudoduganella lutea.
